Biotin biosynthesis in Aggregatibacter segnis ATCC 33393

Class: Cofactor biosynthesis. Proteins placed by automatic annotation (unreviewed entries).

Sub-pathway: 7,8-diaminononanoate from 8-amino-7-oxononanoate (SAM route)
Step 1 of 1: adenosylmethionine--8-amino-7-oxononanoate transaminase (EC 2.6.1.62). Genes: bioA (HMPREF9064_0297, E6KVW5)
  (8S)-8-amino-7-oxononanoate + S-adenosyl-L-methionine = S-adenosyl-4-methylsulfanyl-2-oxobutanoate + (7R,8S)-7,8-diammoniononanoate [RHEA:16861]

Sub-pathway: biotin from 7,8-diaminononanoate
Step 1 of 2: dethiobiotin synthase (EC 6.3.3.3). Genes: bioD (HMPREF9064_0973, E6KXU1)
  (7R,8S)-7,8-diammoniononanoate + CO2 + ATP = (4R,5S)-dethiobiotin + ADP + phosphate + 3 H(+) [RHEA:15805]
Step 1 of 2: dethiobiotin synthase (EC 6.3.3.3). Genes: bioD (HMPREF9064_0301, E6KVW9)
  (7R,8S)-7,8-diammoniononanoate + CO2 + ATP = (4R,5S)-dethiobiotin + ADP + phosphate + 3 H(+) [RHEA:15805]
  (7R,8S)-8-amino-7-(carboxyamino)nonanoate + ATP = (4R,5S)-dethiobiotin + ADP + phosphate + H(+) [RHEA:63684]
Step 2 of 2: biotin synthase (EC 2.8.1.6). Genes: bioB (HMPREF9064_1224, E6KYJ2)
  (4R,5S)-dethiobiotin + (sulfur carrier)-SH + 2 reduced [2Fe-2S]-[ferredoxin] + 2 S-adenosyl-L-methionine = (sulfur carrier)-H + biotin + 2 5'-deoxyadenosine + 2 L-methionine + 2 oxidized [2Fe-2S]-[ferredoxin] [RHEA:22060]

Not placed at a step:
Member: malonyl-[acyl-carrier protein] O-methyltransferase (EC 2.1.1.197). Genes: bioC (HMPREF9064_0300, E6KVW8)
  malonyl-[ACP] + S-adenosyl-L-methionine = malonyl-[ACP] methyl ester + S-adenosyl-L-homocysteine [RHEA:17105]
